Organism: Medicago truncatula
Source: MapMan bin assignment (PLAZA 5.0)

Zinc metalloprotease (1):
Medtr7g033405

Zinc metalloprotease (2):
Medtr8g028680, Medtr7g078760

Zinc metalloprotease (13):
Medtr1g012010, Medtr1g012015, Medtr1g014390, Medtr1g029560, Medtr3g006860, Medtr6g006710, Medtr6g006850, Medtr6g061650, Medtr6g079410, Medtr6g079950, Medtr6g080120, Medtr6g463380, Medtr7g025575

MapMan bin: Protein homeostasis > proteolysis > metallopeptidase activities > M48 families
Identifier: 19.4.5.5
Parent bin: Protein homeostasis > proteolysis > metallopeptidase activities
Child terms with annotated genes: Protein homeostasis > proteolysis > metallopeptidase activities > M48 families > zinc metalloprotease (PGM48) (1); Protein homeostasis > proteolysis > metallopeptidase activities > M48 families > zinc metalloprotease (STE24) (2); Protein homeostasis > proteolysis > metallopeptidase activities > M48 families > zinc metalloprotease (OMA1) (13)
